A KEGG organism pathway
Organism: Runella rosea (Prokaryotes > Bacteria > Bacteroidota > Runella)
Genes are placed on KEGG's reference pathway by orthology. The organism may not use every step.

Reactions
- L-Glutamate => gamma-L-Glutamyl-L-cysteine. ATP + L-Glutamate + L-Cysteine <=> ADP + Orthophosphate + gamma-L-Glutamyl-L-cysteine (R00894, EC 6.3.2.2). Catalysed by glutamate---cysteine ligase / carboxylate-amine ligase: DR864_22555.
- 5-Oxoproline => L-Glutamate. ATP + 5-Oxoproline + 2 H2O <=> ADP + Orthophosphate + L-Glutamate (R00251, EC 3.5.2.9). Catalysed by 5-oxoprolinase (ATP-hydrolysing): DR864_06590.
- Glutathione => Glutathione disulfide. Hydrogen peroxide + 2 Glutathione <=> Glutathione disulfide + 2 H2O (R00274, EC 1.11.1.9). Catalysed by glutathione peroxidase: DR864_20770.
- Glutathione => Cys-Gly + L-Glutamate. Glutathione + H2O <=> Cys-Gly + L-Glutamate (R00494, EC 3.4.19.13). Catalysed by gamma-glutamyltranspeptidase / glutathione hydrolase: ggt (DR864_16025), DR864_26410.
- Cys-Gly => Glycine + L-Cysteine. Cys-Gly + H2O <=> L-Cysteine + Glycine (R00899, EC 3.4.11.1, 3.4.11.2). Catalysed by leucyl aminopeptidase: DR864_01245; aminopeptidase N: DR864_11750.
- Glutathione + L-Amino acid => (5-L-Glutamyl)-L-amino acid + Cys-Gly. Glutathione + L-Amino acid <=> Cys-Gly + (5-L-Glutamyl)-L-amino acid (R01262, EC 2.3.2.2). Catalysed by gamma-glutamyltranspeptidase / glutathione hydrolase: ggt, DR864_26410.
- R-S-Glutathione => R-S-Cysteinylglycine + L-Glutamate. R-S-Glutathione + H2O <=> R-S-Cysteinylglycine + L-Glutamate (R03916, EC 2.3.2.2). Catalysed by gamma-glutamyltranspeptidase / glutathione hydrolase: ggt, DR864_26410.
- R-S-Cysteinylglycine => S-Substituted L-cysteine + Glycine. R-S-Cysteinylglycine + H2O <=> S-Substituted L-cysteine + Glycine (R04951, EC 3.4.11.1, 3.4.11.2). Catalysed by leucyl aminopeptidase: DR864_01245; aminopeptidase N: DR864_11750.
- NADP+ => NADPH. Isocitrate + NADP+ <=> 2-Oxoglutarate + CO2 + NADPH + H+ (R00267, EC 1.1.1.42). Catalysed by isocitrate dehydrogenase: DR864_13775, DR864_14475.
- NADP+ => NADPH. 6-Phospho-D-gluconate + NADP+ <=> D-Ribulose 5-phosphate + CO2 + NADPH + H+ (R01528, EC 1.1.1.44). Catalysed by 6-phosphogluconate dehydrogenase: gnd (DR864_03265).

Name of this pathway: Glutathione metabolism - Runella rosea
KEGG pathway run00480
Class: Metabolism > Metabolism of other amino acids
